One subsystem of EMBL GEMs Legionella israelensis Bercovier 4, a genome-scale metabolic model of Legionella israelensis Bercovier 4: 6 reactions and 6 genes.
The model file names no subsystems; reactions are grouped by the subsystem or pathway that their identifiers have in BiGG, VMH, KEGG or MetaCyc, so a group may be only a fragment of its pathway.

reaction | equation | compartment | EC | gene rule | PMID
Alanine racemase | L-Alanine <=> D-Alanine | cytosol | 5.1.1.1 | WP_058500586.1 | -
L-alanine transaminase | 2-Oxoglutarate + L-Alanine <=> L-Glutamate + Pyruvate | cytosol | 2.6.1.2 | WP_058501931.1 | -
Aspartate transaminase | 2-Oxoglutarate + L-Aspartate <=> L-Glutamate + Oxaloacetate | cytosol | 2.6.1.1 | WP_058503032.1 | -
L-asparaginase | L-Asparagine + H2O => L-Aspartate + Ammonium | cytosol | 3.5.1.38 | WP_058500752.1 or WP_058501309.1 | -
L-aspartate oxidase | L-Aspartate + H2O + O2 => Hydrogen peroxide + Ammonium + Oxaloacetate | cytosol | 1.4.3.2 | WP_058501671.1 | -
L-asparaginase | L-Asparagine + H2O => L-Aspartate + Ammonium | periplasm | 3.5.1.38 | WP_058501309.1 | -

Subsystem: Alanine and Aspartate Metabolism